Isopentenyl diphosphate biosynthesis via DXP pathway in Kibdelosporangium aridum

Class: Isoprenoid biosynthesis. Proteins placed by automatic annotation (unreviewed entries).

Sub-pathway: isopentenyl diphosphate from 1-deoxy-D-xylulose 5-phosphate
Step 1 of 6: 1-deoxy-D-xylulose-5-phosphate reductoisomerase (EC 1.1.1.267). Genes: dxr (SAMN05661093_06833, A0A1W2FGK5)
  2-C-methyl-D-erythritol 4-phosphate + NADP(+) = 1-deoxy-D-xylulose 5-phosphate + NADPH + H(+) [RHEA:13717]
Step 3 of 6: 4-(cytidine 5'-diphospho)-2-C-methyl-D-erythritol kinase (EC 2.7.1.148). Genes: ispE (SAMN05661093_05159, A0A1Y5XSC5)
  4-CDP-2-C-methyl-D-erythritol + ATP = 4-CDP-2-C-methyl-D-erythritol 2-phosphate + ADP + H(+) [RHEA:18437]
Step 4 of 6: 2-C-methyl-D-erythritol 2,4-cyclodiphosphate synthase (EC 4.6.1.12). Genes: ispF (SAMN05661093_03813, A0A1Y5XNR1)
  4-CDP-2-C-methyl-D-erythritol 2-phosphate = 2-C-methyl-D-erythritol 2,4-cyclic diphosphate + CMP [RHEA:23864]
Step 5 of 6: (E)-4-hydroxy-3-methylbut-2-enyl-diphosphate synthase (flavodoxin) (EC 1.17.7.3). Genes: ispG (SAMN05661093_00541, A0A1W2A8T2), ispG (SAMN05661093_09442, A0A1W2FVN9), ispG (SAMN05661093_10095, A0A1W2FXN5), ispG (SAMN05661093_03951, A0A1Y5XM10)
  (2E)-4-hydroxy-3-methylbut-2-enyl diphosphate + oxidized [flavodoxin] + H2O + 2 H(+) = 2-C-methyl-D-erythritol 2,4-cyclic diphosphate + reduced [flavodoxin] [RHEA:43604]
Step 6 of 6: 4-hydroxy-3-methylbut-2-enyl diphosphate reductase (EC 1.17.7.4). Genes: ispH (SAMN05661093_00543, A0A1Y5WWL9), ispH (SAMN05661093_03949, A0A1Y5XQ62), ispH (SAMN05661093_10990, A0A1Y5Y982)
  isopentenyl diphosphate + 2 oxidized [2Fe-2S]-[ferredoxin] + H2O = (2E)-4-hydroxy-3-methylbut-2-enyl diphosphate + 2 reduced [2Fe-2S]-[ferredoxin] + 2 H(+) [RHEA:24488]
  dimethylallyl diphosphate + 2 oxidized [2Fe-2S]-[ferredoxin] + H2O = (2E)-4-hydroxy-3-methylbut-2-enyl diphosphate + 2 reduced [2Fe-2S]-[ferredoxin] + 2 H(+) [RHEA:24825]
Step 6 of 6: 4-hydroxy-3-methylbut-2-enyl diphosphate reductase (EC 1.17.7.4). Genes: ispH (SAMN05661093_05307, A0A1W2F112), ispH (SAMN05661093_09445, A0A1W2FV66), ispH (SAMN05661093_10096, A0A1W2FXB7)
  dimethylallyl diphosphate + 2 oxidized [2Fe-2S]-[ferredoxin] + H2O = (2E)-4-hydroxy-3-methylbut-2-enyl diphosphate + 2 reduced [2Fe-2S]-[ferredoxin] + 2 H(+) [RHEA:24825]
  isopentenyl diphosphate + 2 oxidized [2Fe-2S]-[ferredoxin] + H2O = (2E)-4-hydroxy-3-methylbut-2-enyl diphosphate + 2 reduced [2Fe-2S]-[ferredoxin] + 2 H(+) [RHEA:24488]
